Pyridoxal 5'-phosphate biosynthesis in Acetobacterium bakii

Class: Cofactor biosynthesis. Proteins placed by automatic annotation (unreviewed entries).

Member: pyridoxal 5'-phosphate synthase (glutamine hydrolyzing) (EC 4.3.3.6). Genes: pdxS (AKG39_08990, A0A0L6U089)
  aldehydo-D-ribose 5-phosphate + D-glyceraldehyde 3-phosphate + L-glutamine = pyridoxal 5'-phosphate + L-glutamate + phosphate + 3 H2O + H(+) [RHEA:31507]
Member: pyridoxal 5'-phosphate synthase (glutamine hydrolyzing) (EC 4.3.3.6); glutaminase (EC 3.5.1.2). Genes: pdxT (AKG39_08985, A0A0L6TZS1)
  aldehydo-D-ribose 5-phosphate + D-glyceraldehyde 3-phosphate + L-glutamine = pyridoxal 5'-phosphate + L-glutamate + phosphate + 3 H2O + H(+) [RHEA:31507]
  L-glutamine + H2O = L-glutamate + NH4(+) [RHEA:15889]
